MapMan bin: DNA damage response > homologous recombination repair (HR) > repair factor (MDC1)
Species: Brachypodium distachyon
Database: MapMan bin assignment (PLAZA 5.0)
Identifier: 14.3.5
Parent bin: DNA damage response > homologous recombination repair (HR)

Genes assigned to this bin (2):
- LOC100831642 (uncharacterized LOC100831642)
- LOC100838468 (uncharacterized LOC100838468)
